RNA biosynthesis > transcriptional regulation > Homeobox  transcription factor superfamily > transcription factor (HD-ZIP I/II)
Carpinus fangiana, MapMan bin assignment (PLAZA 5.0)

Identifier: 15.5.3.1
Parent bin: RNA biosynthesis > transcriptional regulation > Homeobox  transcription factor superfamily

Genes assigned to this bin (19):
Cfa008613, Cfa020611, Cfa002586, Cfa011919, Cfa009041, Cfa007530, Cfa016507, Cfa013483, Cfa006790, Cfa012697, Cfa018992, Cfa003757, Cfa009006, Cfa020153, Cfa019335, Cfa016179, Cfa007434, Cfa017913, Cfa011090
